A KEGG organism pathway
Organism: Hydrogenophaga sp. SNF1 (Prokaryotes > Bacteria > Betaproteobacteria > Hydrogenophaga)
Genes are placed on KEGG's reference pathway by orthology. The organism may not use every step.

Reaction sequence 1 (genes listed for only part of it):
(1) GTP => Formamidopyrimidine nucleoside triphosphate. GTP + H2O <=> Formamidopyrimidine nucleoside triphosphate (R00428, EC 3.5.4.16). Catalysed by GTP cyclohydrolase IA: folE (SOM08_17605).
(2) Formamidopyrimidine nucleoside triphosphate => 2,5-Diaminopyrimidine nucleoside triphosphate. Formamidopyrimidine nucleoside triphosphate + H2O <=> 2,5-Diaminopyrimidine nucleoside triphosphate + Formate (R05046, EC 3.5.4.16). Catalysed by GTP cyclohydrolase IA: folE.
(3) 2,5-Diaminopyrimidine nucleoside triphosphate <=> 2,5-Diamino-6-(5'-triphosphoryl-3',4'-trihydroxy-2'-oxopentyl)-amino-4-oxopyrimidine (R05048, EC 3.5.4.16). Catalysed by GTP cyclohydrolase IA: folE.
(4) 2,5-Diamino-6-(5'-triphosphoryl-3',4'-trihydroxy-2'-oxopentyl)-amino-4-oxopyrimidine => 7,8-Dihydroneopterin 3'-triphosphate. 7,8-Dihydroneopterin 3'-triphosphate + H2O <=> 2,5-Diamino-6-(5'-triphosphoryl-3',4'-trihydroxy-2'-oxopentyl)-amino-4-oxopyrimidine (R04639, EC 3.5.4.16). Catalysed by GTP cyclohydrolase IA: folE.
(5) 7,8-Dihydroneopterin 3'-triphosphate => Dihydroneopterin phosphate. 7,8-Dihydroneopterin 3'-triphosphate + H2O <=> Dihydroneopterin phosphate + Diphosphate (R04638, EC 3.6.1.67). Catalysed by dihydroneopterin triphosphate diphosphatase: nudB (SOM08_04830).
(6) Dihydroneopterin phosphate => 7,8-Dihydroneopterin. Reaction R04621. No gene is listed for this step.
(7) 7,8-Dihydroneopterin => 6-(Hydroxymethyl)-7,8-dihydropterin. 7,8-Dihydroneopterin <=> Glycolaldehyde + 6-(Hydroxymethyl)-7,8-dihydropterin (R03504, EC 4.1.2.25). Catalysed by 7,8-dihydroneopterin aldolase/epimerase/oxygenase: SOM08_02625.
(8) 6-(Hydroxymethyl)-7,8-dihydropterin => 6-Hydroxymethyl-7,8-dihydropterin diphosphate. ATP + 6-(Hydroxymethyl)-7,8-dihydropterin <=> AMP + 6-Hydroxymethyl-7,8-dihydropterin diphosphate (R03503, EC 2.7.6.3). Catalysed by 2-amino-4-hydroxy-6-hydroxymethyldihydropteridine diphosphokinase: folK (SOM08_15825).
(9) From the product of step 7: 6-(Hydroxymethyl)-7,8-dihydropterin => Dihydropteroate. 6-(Hydroxymethyl)-7,8-dihydropterin + 4-Aminobenzoate <=> Dihydropteroate + H2O (R03066, EC 2.5.1.15). Catalysed by dihydropteroate synthase: folP (SOM08_09740); dihydropteroate synthase type 2: sul2 (SOM08_15070).
(10) From the product of step 8: 6-Hydroxymethyl-7,8-dihydropterin diphosphate => Dihydropteroate. 6-Hydroxymethyl-7,8-dihydropterin diphosphate + 4-Aminobenzoate <=> Diphosphate + Dihydropteroate (R03067, EC 2.5.1.15). Catalysed by dihydropteroate synthase: folP; dihydropteroate synthase type 2: sul2.
(11) Dihydropteroate => Dihydrofolate. ATP + Dihydropteroate + L-Glutamate <=> ADP + Orthophosphate + Dihydrofolate (R02237, EC 6.3.2.12, 6.3.2.17). Catalysed by dihydrofolate synthase / folylpolyglutamate synthase: folC (SOM08_05975).
(12) Dihydrofolate <=> Tetrahydrofolate. Tetrahydrofolate + NAD+ <=> Dihydrofolate + NADH + H+ (R00936, EC 1.5.1.3). Catalysed by dihydrofolate reductase: SOM08_08330. Alternatively: Tetrahydrofolate + NADP+ <=> Dihydrofolate + NADPH + H+ (R00939, EC 1.5.1.3). Catalysed by dihydrofolate reductase: SOM08_08330.

Reaction sequence 2:
(1) GTP => Formamidopyrimidine nucleoside triphosphate. Reaction R00428 (folE), as in step 1 of reaction sequence 1.
(2) Formamidopyrimidine nucleoside triphosphate => 2,5-Diaminopyrimidine nucleoside triphosphate. Reaction R05046 (folE), as in step 2 of reaction sequence 1.
(3) 2,5-Diaminopyrimidine nucleoside triphosphate => 2,5-Diamino-6-(5'-triphosphoryl-3',4'-trihydroxy-2'-oxopentyl)-amino-4-oxopyrimidine. Reaction R05048 (folE), as in step 3 of reaction sequence 1.
(4) 2,5-Diamino-6-(5'-triphosphoryl-3',4'-trihydroxy-2'-oxopentyl)-amino-4-oxopyrimidine => 7,8-Dihydroneopterin 3'-triphosphate. Reaction R04639 (folE), as in step 4 of reaction sequence 1.
(5) 7,8-Dihydroneopterin 3'-triphosphate => 6-Carboxy-5,6,7,8-tetrahydropterin. 7,8-Dihydroneopterin 3'-triphosphate + H2O <=> 6-Carboxy-5,6,7,8-tetrahydropterin + Acetaldehyde + Triphosphate (R09959, EC 4.1.2.50). Catalysed by 6-pyruvoyltetrahydropterin/6-carboxytetrahydropterin synthase: SOM08_03445.
(6) 6-Carboxy-5,6,7,8-tetrahydropterin => 7-Carboxy-7-carbaguanine. 6-Carboxy-5,6,7,8-tetrahydropterin <=> 7-Carboxy-7-carbaguanine + Ammonia (R10002, EC 4.3.99.3). Catalysed by 7-carboxy-7-deazaguanine synthase: queE (SOM08_03440).
(7) 7-Carboxy-7-carbaguanine => 7-Cyano-7-carbaguanine. 2 ATP + Ammonia + 7-Carboxy-7-carbaguanine <=> 2 AMP + 2 Diphosphate + 7-Cyano-7-carbaguanine (R09978, EC 6.3.4.20). Catalysed by 7-cyano-7-deazaguanine synthase: queC (SOM08_04095).
(8) 7-Cyano-7-carbaguanine => 7-Aminomethyl-7-carbaguanine. 7-Aminomethyl-7-carbaguanine + 2 NADP+ <=> 7-Cyano-7-carbaguanine + 2 NADPH + 2 H+ (R07605, EC 1.7.1.13). Catalysed by 7-cyano-7-deazaguanine reductase: queF (SOM08_16825).

Reaction sequence 3:
(1) GTP => (8S)-3',8-Cyclo-7,8-dihydroguanosine 5'-triphosphate. GTP + S-Adenosyl-L-methionine + Reduced acceptor <=> (8S)-3',8-Cyclo-7,8-dihydroguanosine 5'-triphosphate + 5'-Deoxyadenosine + L-Methionine + Acceptor (R09394, EC 4.1.99.22). Catalysed by GTP 3',8-cyclase: moaA (SOM08_09950).
(2) (8S)-3',8-Cyclo-7,8-dihydroguanosine 5'-triphosphate => Precursor Z. (8S)-3',8-Cyclo-7,8-dihydroguanosine 5'-triphosphate + H2O <=> Precursor Z + Diphosphate (R11372, EC 4.6.1.17). Catalysed by cyclic pyranopterin monophosphate synthase: moaC (SOM08_22140).
(3) Precursor Z => Molybdopterin. Precursor Z + 2 Thiocarboxy-[sulfur-carrier protein] <=> Molybdopterin + 2 Sulfur-carrier protein (R09395, EC 2.8.1.12). Catalysed by molybdopterin synthase catalytic subunit: SOM08_10570.
(4) Molybdopterin => Adenylated molybdopterin. ATP + Molybdopterin <=> Diphosphate + Adenylated molybdopterin (R09726, EC 2.7.7.75). Catalysed by molybdopterin adenylyltransferase: mog (SOM08_15580).
(5) Adenylated molybdopterin => Molybdoenzyme molybdenum cofactor. Adenylated molybdopterin + Molybdate <=> Molybdoenzyme molybdenum cofactor + AMP + H2O (R09735, EC 2.10.1.1). Catalysed by molybdopterin molybdotransferase: glp (SOM08_09940), glp (SOM08_10560).

Further reactions:
- GTP => 2,5-Diamino-6-(5-phospho-D-ribosylamino)pyrimidin-4(3H)-one. GTP + 4 H2O <=> Formate + 2,5-Diamino-6-(5-phospho-D-ribosylamino)pyrimidin-4(3H)-one + 2 Orthophosphate (R00425, EC 3.5.4.25). Catalysed by 3,4-dihydroxy 2-butanone 4-phosphate synthase / GTP cyclohydrolase II: ribBA (SOM08_09115).
- 7,8-Dihydroneopterin 3'-triphosphate => 6-Pyruvoyltetrahydropterin. 7,8-Dihydroneopterin 3'-triphosphate <=> 6-Pyruvoyltetrahydropterin + Triphosphate (R04286, EC 4.2.3.12). Catalysed by 6-pyruvoyltetrahydropterin/6-carboxytetrahydropterin synthase: SOM08_03445.
- 7,8-Dihydroneopterin => 7,8-Dihydroxanthopterin. 7,8-Dihydroneopterin + Oxygen <=> 7,8-Dihydroxanthopterin + Formate + Glycolaldehyde (R11037, EC 1.13.11.81). Catalysed by 7,8-dihydroneopterin aldolase/epimerase/oxygenase: SOM08_02625.
- 7,8-Dihydroneopterin <=> 7,8-Dihydromonapterin (R11073, EC 5.1.99.8). Catalysed by 7,8-dihydroneopterin aldolase/epimerase/oxygenase: SOM08_02625.
- Dihydrofolate <=> Folate. Dihydrofolate + NAD+ <=> Folate + NADH + H+ (R02235, EC 1.5.1.3). Catalysed by dihydrofolate reductase: SOM08_08330.
- Folate => Tetrahydrofolate. Tetrahydrofolate + 2 NAD+ <=> Folate + 2 NADH + 2 H+ (R00937, EC 1.5.1.3). Catalysed by dihydrofolate reductase: SOM08_08330.
- Tetrahydrofolate <=> THF-L-glutamate. ATP + Tetrahydrofolate + L-Glutamate <=> ADP + Orthophosphate + THF-L-glutamate (R00942, EC 6.3.2.17). Catalysed by dihydrofolate synthase / folylpolyglutamate synthase: folC.
- Folate => Tetrahydrofolate. Tetrahydrofolate + 2 NADP+ <=> Folate + 2 NADPH + 2 H+ (R00940, EC 1.5.1.3). Catalysed by dihydrofolate reductase: SOM08_08330.
- Dihydrofolate <=> Folate. Dihydrofolate + NADP+ <=> Folate + NADPH + H+ (R02236, EC 1.5.1.3). Catalysed by dihydrofolate reductase: SOM08_08330.
- Tetrahydrobiopterin => 4a-Hydroxytetrahydrobiopterin. L-Phenylalanine + Tetrahydrobiopterin + Oxygen <=> L-Tyrosine + 4a-Hydroxytetrahydrobiopterin (R07211, EC 1.14.16.1). Catalysed by phenylalanine-4-hydroxylase: phhA (SOM08_02135).
- 4a-Hydroxytetrahydrobiopterin => Dihydrobiopterin. 4a-Hydroxytetrahydrobiopterin <=> Dihydrobiopterin + H2O (R04734, EC 4.2.1.96). Catalysed by 4a-hydroxytetrahydrobiopterin dehydratase: SOM08_06580.
- 7,8-Dihydrobiopterin => Tetrahydrobiopterin. Tetrahydrobiopterin + NADP+ <=> 7,8-Dihydrobiopterin + NADPH + H+ (R11765, EC 1.5.1.3). Catalysed by dihydrofolate reductase: SOM08_08330.
- Molybdoenzyme molybdenum cofactor => Guanylyl molybdenum cofactor. Molybdoenzyme molybdenum cofactor + GTP <=> Guanylyl molybdenum cofactor + Diphosphate (R11581, EC 2.7.7.77). Catalysed by molybdenum cofactor guanylyltransferase: mobA (SOM08_09945).
- Molybdoenzyme molybdenum cofactor => Cytidylyl molybdenum cofactor. Molybdoenzyme molybdenum cofactor + CTP <=> Cytidylyl molybdenum cofactor + Diphosphate (R11582, EC 2.7.7.76). Catalysed by molybdenum cofactor cytidylyltransferase: SOM08_07845.
- Chorismate => 4-Amino-4-deoxychorismate. Chorismate + L-Glutamine <=> 4-Amino-4-deoxychorismate + L-Glutamate (R01716, EC 2.6.1.85). Catalysed by para-aminobenzoate synthetase / 4-amino-4-deoxychorismate lyase: pabB (SOM08_17515).
- 4-Amino-4-deoxychorismate => 4-Aminobenzoate. 4-Amino-4-deoxychorismate <=> 4-Aminobenzoate + Pyruvate (R05553, EC 4.1.3.38). Catalysed by para-aminobenzoate synthetase / 4-amino-4-deoxychorismate lyase: pabB.
- THF-polyglutamate <=> THF-polyglutamate. ATP + THF-polyglutamate(n) + L-Glutamate <=> ADP + Orthophosphate + THF-polyglutamate(n+1) (R04241, EC 6.3.2.17). Catalysed by dihydrofolate synthase / folylpolyglutamate synthase: folC.

Compounds on the reference map, across all species:
GTP; Tetrahydrofolate; 5-Phospho-alpha-D-ribose 1-diphosphate; 4-Hydroxybenzoate; Chorismate; Glycolaldehyde; Dihydrobiopterin; Tetrahydrobiopterin; Dihydrofolate; Folate; 4-Aminobenzoate; Sepiapterin; Dihydropteroate; 5,6,7,8-Tetrahydromethanopterin; 6-(Hydroxymethyl)-7,8-dihydropterin; 2,5-Diamino-6-(5-phospho-D-ribosylamino)pyrimidin-4(3H)-one; Pyrimidodiazepine; 7,8-Dihydrobiopterin; THF-polyglutamate; 6-Pyruvoyltetrahydropterin; 6-Lactoyl-5,6,7,8-tetrahydropterin; 6-Hydroxymethyl-7,8-dihydropterin diphosphate; 7,8-Dihydroneopterin; 7,8-Dihydroneopterin 3'-triphosphate; Formamidopyrimidine nucleoside triphosphate; 2,5-Diaminopyrimidine nucleoside triphosphate; Molybdopterin; Dihydroneopterin phosphate; Neopterin; 7,8-Dihydromethanopterin; 2,5-Diamino-6-(5'-triphosphoryl-3',4'-trihydroxy-2'-oxopentyl)-amino-4-oxopyrimidine; Biopterin; THF-L-glutamate; 4-Amino-4-deoxychorismate; 4a-Hydroxytetrahydrobiopterin; 7-Cyano-7-carbaguanine; 7-Aminomethyl-7-carbaguanine; Molybdoenzyme molybdenum cofactor; Precursor Z; Tetrahydrosarcinapterin; Adenylated molybdopterin; Guanylyl molybdenum cofactor; 6-Carboxy-5,6,7,8-tetrahydropterin; 7-Carboxy-7-carbaguanine; L-threo-Tetrahydrobiopterin; 4-(beta-D-Ribofuranosyl)aniline 5'-phosphate; N-[(7,8-Dihydropterin-6-yl)methyl]-4-(beta-D-ribofuranosyl)aniline 5'-phosphate; 7,8-Dihydroneopterin 2'-phosphate; 7,8-Dihydroneopterin 2',3'-cyclic phosphate; 5,6,7,8-Tetrahydromonapterin; 7,8-Dihydromonapterin; 7,8-Dihydroxanthopterin; 7,8-Dihydromonapterin 3'-triphosphate; 4-(beta-D-Ribofuranosyl)phenol 5'-phosphate; (8S)-3',8-Cyclo-7,8-dihydroguanosine 5'-triphosphate; Cytidylyl molybdenum cofactor; Thio-molybdenum cofactor; 6-(1'-Hydroxy-2'-oxopropyl)-tetrahydropterin

This pathway is Folate biosynthesis - Hydrogenophaga sp. SNF1.
KEGG pathway hydr00790
Class: Metabolism > Metabolism of cofactors and vitamins

Modules complete in this genome:
- Tetrahydrofolate biosynthesis, GTP => THF (M00126)
- Molybdenum cofactor biosynthesis, GTP => molybdenum cofactor (M00880)
- PreQ1 biosynthesis, GTP => 7-Aminomethyl-7-deazaguanine (M00988)

Related pathways:
- Purine metabolism; Benzoate degradation; Phenylalanine, tyrosine and tryptophan biosynthesis; One carbon pool by folate; Methane metabolism
